AGORA2 Bifidobacterium longum ERR2221409: Cell wall biosynthesis
Organism: Bifidobacterium longum ERR2221409
34 reactions and 14 genes.

1. CDP-glycerol polyglycerophosphate glycerophosphotransferase (CDPGLYCGPT)
   N-Acetyl-beta-D-mannosaminyl-1,4-N-acetyl-D- glucosaminyldiphosphoundecaprenol + 45 CDPglycerol ⇌ 45 CMP + 45 H+ + Prenol-45n teichoic acid  (cytosol)

2. D-alanine-polyphosphoribitol ligase (ALAPGPL)
   45 D-alanine + 45 ATP + Prenol-45n teichoic acid → 45 AMP + 45 H2O + 45 Diphosphate + Prenol-45n teichoic acid-alanine substituted  (cytosol)

3. Teichoic acid D-alanine substituted export (TECAAE)
   Peptidoglycan polymer (n-1 subunits) + Prenol-45n teichoic acid-alanine substituted ⇌ glycerol teichoic acid (n=45), linked, D-ala substituted + Undecaprenyl phosphate  (cytosol)
   Genes: unknown gene and ERR2221409.contigs.RAST.CDS.54

4. UDP-N-acetylglucosamine:undecaprenylphosphate N-acetylglucosamine -1-phosphate transferase (ACGAMT), EC 2.7.8.33
   UDP-N-acetyl-alpha-D-glucosamine(2-) + Undecaprenyl phosphate → UMP + Undecaprenyl diphospho N-acetyl-glucosamine  (cytosol)
   Genes: ERR2221409.contigs.RAST.CDS.1053

5. Minor teichoic acid synthesis (n=30) (TECA4S)
   H2O + 30 UDP-N-acetyl-D-galactosamine(2-) + 30 UDPglucose ⇌ minor teichoic acid (acetylgalactosamine glucose phosphate, n=30) + 30 UDP + 30 UMP  (cytosol)

6. phospho-N-acetylmuramoyl-pentapeptide-transferase (gamma-glutamate) (PAPPT2), EC 2.7.8.13
   UDP-N-acetylmuramoyl-L-alanyl-gamma-D-glutamyl-L-lysyl-D-alanyl-D-alanine + Undecaprenyl phosphate → Undecaprenyl-diphospho-N-acetylmuramoyl-L-alanyl-gamma-D-glutamyl-L-lysyl-D-alanyl-D-alanine + UMP  (cytosol)
   Genes: ERR2221409.contigs.RAST.CDS.733

7. UDP-N-acetylglucosamine-N-acetylmuramyl-(pentapeptide)pyrophosphoryl-undecaprenol N-acetylglucosamine transferase (UAGPT2), EC 2.4.1.227
   Undecaprenyl-diphospho-N-acetylmuramoyl-L-alanyl-gamma-D-glutamyl-L-lysyl-D-alanyl-D-alanine + UDP-N-acetyl-alpha-D-glucosamine(2-) → H+ + Undecaprenyl-diphospho-N-acetylmuramoyl-(N-acetylglucosamine)-L-alanyl-gamma-D-glutamyl-L-lysyl-D-alanyl-D-alanine + UDP  (cytosol)
   Genes: ERR2221409.contigs.RAST.CDS.736

8. glutamine synthetase (uaaGgla) (GLNSP2), EC 6.3.1.2
   ATP + Ammonium + Undecaprenyl-diphospho-N-acetylmuramoyl-(N-acetylglucosamine)-L-alanyl-gamma-D-glutamyl-L-lysyl-D-alanyl-D-alanine → ADP + H+ + phosphate + Undecaprenyl-diphospho-N-acetylmuramoyl-(N-acetylglucosamine)-L-alanyl-D-isoglutaminyl-L-lysyl-D-alanyl-D-alanine  (cytosol)
   Genes: ERR2221409.contigs.RAST.CDS.1843 or ERR2221409.contigs.RAST.CDS.713

9. phospho-N-acetylmuramoyl-pentapeptide-transferase (meso-2,6-diaminopimelate) (PAPPT3), EC 2.7.8.13
   Undecaprenyl phosphate + UDP-N-acetylmuramoyl-L-alanyl-D-glutamyl-meso-2,6-diaminopimeloyl-D-alanyl-D-alanine → Undecaprenyl-diphospho-N-acetylmuramoyl-L-alanyl-D-glutamyl-meso-2,6-diaminopimeloyl-D-alanyl-D-alanine + UMP  (cytosol)
   Genes: ERR2221409.contigs.RAST.CDS.733

10. UDP-N-acetylglucosamine-N-acetylmuramyl-(pentapeptide)pyrophosphoryl-undecaprenol N-acetylglucosamine transferase (UAGPT3), EC 2.4.1.227
   UDP-N-acetyl-alpha-D-glucosamine(2-) + Undecaprenyl-diphospho-N-acetylmuramoyl-L-alanyl-D-glutamyl-meso-2,6-diaminopimeloyl-D-alanyl-D-alanine → H+ + Undecaprenyl-diphospho-N-acetylmuramoyl-(N-acetylglucosamine)-L-ala-D-glu-meso-2,6-diaminopimeloyl-D-ala-D-ala + UDP  (cytosol)
   Genes: ERR2221409.contigs.RAST.CDS.736

11. glutamine synthetase (uaagmda) (GLNSP3), EC 6.3.1.2
   ATP + Ammonium + Undecaprenyl-diphospho-N-acetylmuramoyl-(N-acetylglucosamine)-L-ala-D-glu-meso-2,6-diaminopimeloyl-D-ala-D-ala → ADP + H+ + phosphate + Undecaprenyl-diphospho-N-acetylmuramoyl-(N-acetylglucosamine)-L-alanyl-D-glutaminyl-meso-2,6-diaminopimeloyl-D-alanyl-D-alanine  (cytosol)
   Genes: ERR2221409.contigs.RAST.CDS.1843 or ERR2221409.contigs.RAST.CDS.713

12. Peptidoglycan subunit synthesis (PEPGLY)
   Peptidoglycan polymer (n-1 subunits) + H+ + Undecaprenyl-diphospho-N-acetylmuramoyl-(N-acetylglucosamine)-L-ala-D-glu-meso-2,6-diaminopimeloyl-D-ala-D-ala → Peptidoglycan polymer (n subunits) + CO2 + Undecaprenyl diphosphate  (cytosol)
   Genes: ERR2221409.contigs.RAST.CDS.285

13. undecaprenyl-diphosphatase (UDCPDP), EC 3.6.1.27
   H2O + Undecaprenyl diphosphate → H+ + phosphate + Undecaprenyl phosphate  (cytosol)
   Genes: ERR2221409.contigs.RAST.CDS.426

14. Teichoic acid glucose substituted export (TECAGE)
   Peptidoglycan polymer (n-1 subunits) + Prenol-45n teichoic acid-glucose substituted ⇌ glycerol teichoic acid (n=45), linked, glucose substituted + Undecaprenyl phosphate  (cytosol)
   Genes: unknown gene and ERR2221409.contigs.RAST.CDS.54

15. Teichoic acid unsubstituted export (TECAUE)
   Peptidoglycan polymer (n-1 subunits) + Prenol-45n teichoic acid ⇌ glycerol teichoic acid (n=45), linked, unsubstituted + Undecaprenyl phosphate  (cytosol)
   Genes: unknown gene and ERR2221409.contigs.RAST.CDS.54

16. Polyglycerol-phosphate alpha-glucosyltransferase (PGPGT)
   Prenol-45n teichoic acid + 45 UDPglucose ⇌ 45 H+ + Prenol-45n teichoic acid-glucose substituted + 45 UDP  (cytosol)

17. glucosamine-1-phosphate N-acetyltransferase (G1PACT), EC 2.3.1.157
   Acetyl-CoA + D-Glucosamine 1-phosphate → N-Acetyl-D-glucosamine 1-phosphate + CoA + H+  (cytosol)
   Genes: ERR2221409.contigs.RAST.CDS.89 and ERR2221409.contigs.RAST.CDS.89

18. glutamine synthetase (uaaAgld) (GLNSP1), EC 6.3.1.2
   ATP + Ammonium + Undecaprenyl-diphospho-N-acetylmuramoyl-(N-acetylglucosamine)-L-alanyl-D-glutamyl-L-lysyl-D-alanyl-D-alanine → ADP + H+ + phosphate + Undecaprenyl-diphospho-N-acetylmuramoyl-(N-acetylglucosamine)-L-alanyl-D-glutaminyl-L-lysyl-D-alanyl-D-alanine  (cytosol)
   Genes: ERR2221409.contigs.RAST.CDS.713 or ERR2221409.contigs.RAST.CDS.1843

19. phosphoglucosamine mutase (PGAMT), EC 5.4.2.10
   D-Glucosamine 1-phosphate ⇌ D-Glucosamine 6-phosphate  (cytosol)
   Genes: ERR2221409.contigs.RAST.CDS.1959

20. myristoyl-lipoteichoic acid synthesis (n=24), linked, N-acetylglucosamine substituted (TECA5S140), EC 2.7.8.-
   Myristoyllipoteichoic acid (n=24), linked, unsubstituted + 24 UDP-N-acetyl-alpha-D-glucosamine(2-) ⇌ 24 H+ + Myristoyllipoteichoic acid (n=24), linked, N-acetyl-D-glucosamine + 24 UDP  (cytosol)
   Genes: ERR2221409.contigs.RAST.CDS.1053

21. palmitoyl-lipoteichoic acid synthesis (n=24), linked, N-acetylglucosamine substituted (TECA5S160), EC 2.7.8.-
   Palmitoyllipoteichoic acid (n=24), linked, unsubstituted + 24 UDP-N-acetyl-alpha-D-glucosamine(2-) ⇌ 24 H+ + Palmitoyllipoteichoic acid (n=24), linked, N-acetyl-D-glucosamine + 24 UDP  (cytosol)
   Genes: ERR2221409.contigs.RAST.CDS.1053

22. stearoyl-lipoteichoic acid synthesis (n=24), linked, N-acetylglucosamine substituted (TECA5S180), EC 2.7.8.-
   Stearoyllipoteichoic acid (n=24), linked, unsubstituted + 24 UDP-N-acetyl-alpha-D-glucosamine(2-) ⇌ 24 H+ + Stearoyllipoteichoic acid (n=24), linked, N-acetyl-D-glucosamine + 24 UDP  (cytosol)
   Genes: ERR2221409.contigs.RAST.CDS.1053

23. anteisopentadecanoyl-lipoteichoic acid synthesis (n=24), linked, N-acetylglucosamine substituted (TECA5SAI15), EC 2.7.8.-
   Anteisopentadecanoyllipoteichoic acid (n=24), linked, unsubstituted + 24 UDP-N-acetyl-alpha-D-glucosamine(2-) ⇌ Anteisopentadecanoyllipoteichoic acid (n=24), linked, N-acetyl-D-glucosamine + 24 H+ + 24 UDP  (cytosol)
   Genes: ERR2221409.contigs.RAST.CDS.1053

24. anteisoheptadecanoyl-lipoteichoic acid synthesis (n=24), linked, N-acetylglucosamine substituted (TECA5SAI17), EC 2.7.8.-
   Anteisoheptadecanoyllipoteichoic acid (n=24), linked, unsubstituted + 24 UDP-N-acetyl-alpha-D-glucosamine(2-) ⇌ Anteisoheptadecanoyllipoteichoic acid (n=24), linked, N-acetyl-D-glucosamine + 24 H+ + 24 UDP  (cytosol)
   Genes: ERR2221409.contigs.RAST.CDS.1053

25. isotetradecanoyl-lipoteichoic acid synthesis (n=24), linked, N-acetylglucosamine substituted (TECA5SI14), EC 2.7.8.-
   Isotetradecanoyllipoteichoic acid (n=24), linked, unsubstituted + 24 UDP-N-acetyl-alpha-D-glucosamine(2-) ⇌ 24 H+ + Isotetradecanoyllipoteichoic acid (n=24), linked, N-acetyl-D-glucosamine + 24 UDP  (cytosol)
   Genes: ERR2221409.contigs.RAST.CDS.1053

26. isopentadecanoyl-lipoteichoic acid synthesis (n=24), linked, N-acetylglucosamine substituted (TECA5SI15), EC 2.7.8.-
   Isopentadecanoyllipoteichoic acid (n=24), linked, unsubstituted + 24 UDP-N-acetyl-alpha-D-glucosamine(2-) ⇌ 24 H+ + Isopentadecanoyllipoteichoic acid (n=24), linked, N-acetyl-D-glucosamine + 24 UDP  (cytosol)
   Genes: ERR2221409.contigs.RAST.CDS.1053

27. isohexadecanoyl-lipoteichoic acid synthesis (n=24), linked, N-acetylglucosamine substituted (TECA5SI16), EC 2.7.8.-
   Isohexadecanoyllipoteichoic acid (n=24), linked, unsubstituted + 24 UDP-N-acetyl-alpha-D-glucosamine(2-) ⇌ 24 H+ + Isohexadecanoyllipoteichoic acid (n=24), linked, N-acetyl-D-glucosamine + 24 UDP  (cytosol)
   Genes: ERR2221409.contigs.RAST.CDS.1053

28. isoheptadecanoyl-lipoteichoic acid synthesis (n=24), linked, N-acetylglucosamine substituted (TECA5SI17), EC 2.7.8.-
   Isoheptadecanoyllipoteichoic acid (n=24), linked, unsubstituted + 24 UDP-N-acetyl-alpha-D-glucosamine(2-) ⇌ 24 H+ + Isoheptadecanoyllipoteichoic acid (n=24), linked, N-acetyl-D-glucosamine + 24 UDP  (cytosol)
   Genes: ERR2221409.contigs.RAST.CDS.1053

29. UDP-N-acetylenolpyruvoylglucosamine reductase (UAPGR), EC 1.1.1.158
   H+ + NADPH + UDP-N-acetyl-3-O-(1-carboxyvinyl)-D-glucosamine → NADP+ + UDP-N-acetylmuramate  (cytosol)
   Genes: ERR2221409.contigs.RAST.CDS.888

30. UDP-N-acetylmuramoyl-L-alanine synthetase (UAMAS), EC 6.3.2.8
   L-alanine + ATP + UDP-N-acetylmuramate → ADP + H+ + phosphate + UDP-N-acetylmuramoyl-L-alanine  (cytosol)
   Genes: ERR2221409.contigs.RAST.CDS.737

31. UDP-N-acetylmuramoyl-L-alanyl-D-glutamate synthetase (UAMAGS), EC 6.3.2.9
   ATP + D-Glutamate + UDP-N-acetylmuramoyl-L-alanine → ADP + H+ + phosphate + UDP-N-acetylmuramoyl-L-alanyl-D-glutamate  (cytosol)
   Genes: ERR2221409.contigs.RAST.CDS.734

32. UDP-N-acetylmuramoyl-L-alanyl-D-glutamyl-meso-2,6-diaminopimelate synthetase (UAAGDS), EC 6.3.2.13
   meso-2,6-Diaminoheptanedioate + ATP + UDP-N-acetylmuramoyl-L-alanyl-D-glutamate → ADP + H+ + phosphate + UDP-N-acetylmuramoyl-L-alanyl-D-gamma-glutamyl-meso-2,6-diaminopimelate  (cytosol)
   Genes: ERR2221409.contigs.RAST.CDS.731

33. UDP-N-acetylmuramoyl-L-alanyl-D-glutamyl-meso-2,6-diaminopimeloyl-D-alanyl-D-alanine synthetase (UGMDDS), EC 6.3.2.15
   D-Alanyl-D-alanine + ATP + UDP-N-acetylmuramoyl-L-alanyl-D-gamma-glutamyl-meso-2,6-diaminopimelate → ADP + H+ + phosphate + UDP-N-acetylmuramoyl-L-alanyl-D-glutamyl-meso-2,6-diaminopimeloyl-D-alanyl-D-alanine  (cytosol)

34. Undecaprenyl diphosphate synthase (UDCPDPS), EC 2.5.1.31
   Farnesyl diphosphate + 8 Isopentenyl diphosphate → 8 Diphosphate + Undecaprenyl diphosphate  (cytosol)

Genes: ERR2221409.contigs.RAST.CDS.1053, ERR2221409.contigs.RAST.CDS.89, ERR2221409.contigs.RAST.CDS.713, ERR2221409.contigs.RAST.CDS.1843, ERR2221409.contigs.RAST.CDS.733, ERR2221409.contigs.RAST.CDS.285, ERR2221409.contigs.RAST.CDS.1959, ERR2221409.contigs.RAST.CDS.54, ERR2221409.contigs.RAST.CDS.731, ERR2221409.contigs.RAST.CDS.736, ERR2221409.contigs.RAST.CDS.734, ERR2221409.contigs.RAST.CDS.737, ERR2221409.contigs.RAST.CDS.888, ERR2221409.contigs.RAST.CDS.426